A KEGG organism pathway
Organism: Halolamina sp. CBA1230 (Prokaryotes > Archaea > Methanobacteriota > Halolamina)
The steps and any description are KEGG's general ones. This genome's genes are matched to them by orthology.
Only part of this genome's gene assignments is listed here.

## Reaction sequence 1 (genes listed for only part of it)
1. Acetyl-CoA <=> Acetoacetyl-CoA. 2 Acetyl-CoA <=> CoA + Acetoacetyl-CoA (R00238, EC 2.3.1.9). Catalysed by acetyl-CoA C-acetyltransferase: B4589_001175, B4589_001855, B4589_015230.
2. Acetoacetyl-CoA + Acetyl-CoA => (S)-3-Hydroxy-3-methylglutaryl-CoA. (S)-3-Hydroxy-3-methylglutaryl-CoA + CoA <=> Acetyl-CoA + H2O + Acetoacetyl-CoA (R01978, EC 2.3.3.10). Catalysed by hydroxymethylglutaryl-CoA synthase: B4589_001180, B4589_013925.
3. (S)-3-Hydroxy-3-methylglutaryl-CoA => (R)-Mevalonate. (R)-Mevalonate + CoA + 2 NADP+ <=> (S)-3-Hydroxy-3-methylglutaryl-CoA + 2 NADPH + 2 H+ (R02082, EC 1.1.1.34). Catalysed by hydroxymethylglutaryl-CoA reductase (NADPH): hmgA (B4589_010190).
4. (R)-Mevalonate => (R)-5-Phosphomevalonate. ATP + (R)-Mevalonate <=> ADP + (R)-5-Phosphomevalonate (R02245, EC 2.7.1.36). Catalysed by mevalonate kinase: mvk (B4589_004965).
5. (R)-5-Phosphomevalonate => trans-Anhydromevalonate 5-phosphate. Reaction R12894.
6. trans-Anhydromevalonate 5-phosphate => Isopentenyl phosphate. Reaction R12895.
  Alternative to steps 5-6: (R)-5-Phosphomevalonate => Isopentenyl phosphate. (R)-5-Phosphomevalonate + ATP <=> Isopentenyl phosphate + ADP + Orthophosphate + CO2 (R10561, EC 4.1.1.99). Catalysed by phosphomevalonate decarboxylase: mvaD (B4589_002050).
7. From the product of step 3: (R)-Mevalonate => (R)-Mevalonate 3-phosphate. Reaction R10779.
8. (R)-Mevalonate 3-phosphate => (R)-Mevalonate 3,5-bisphosphate. Reaction R10780.
9. (R)-Mevalonate 3,5-bisphosphate => Isopentenyl phosphate. Reaction R10781.
10. Isopentenyl phosphate => Isopentenyl diphosphate. Reaction R10093.
11. Isopentenyl diphosphate <=> Dimethylallyl diphosphate (R01123, EC 5.3.3.2). Catalysed by isopentenyl-diphosphate Delta-isomerase: B4589_006455.

## Further reactions
  Geranylgeranyl diphosphate => tritrans,heptacis-Undecaprenyl diphosphate. Geranylgeranyl diphosphate + 7 Isopentenyl diphosphate <=> 7 Diphosphate + tritrans,heptacis-Undecaprenyl diphosphate (R09730, EC 2.5.1.89). Catalysed by tritrans,polycis-undecaprenyl-diphosphate synthase [geranylgeranyl-diphosphate specific]: uppS (B4589_014625).

Name of this pathway: Terpenoid backbone biosynthesis - Halolamina sp. CBA1230
KEGG pathway haln00900
Class: Metabolism > Metabolism of terpenoids and polyketides

## Modules complete in this genome
  C5 isoprenoid biosynthesis, mevalonate pathway, archaea (M00849)
